Riboflavin biosynthesis in Larkinella terrae

Class: Cofactor biosynthesis. Proteins placed by automatic annotation (unreviewed entries).

Sub-pathway: 2-hydroxy-3-oxobutyl phosphate from D-ribulose 5-phosphate
Step 1 of 1: 3,4-dihydroxy-2-butanone-4-phosphate synthase (EC 4.1.99.12); GTP cyclohydrolase II (EC 3.5.4.25). Genes: ribBA (GJJ30_19030, A0A7K0ENI4)
  D-ribulose 5-phosphate = (2S)-2-hydroxy-3-oxobutyl phosphate + formate + H(+) [RHEA:18457]
  GTP + 4 H2O = 2,5-diamino-6-hydroxy-4-(5-phosphoribosylamino)-pyrimidine + formate + 2 phosphate + 3 H(+) [RHEA:23704]

Sub-pathway: 5-amino-6-(D-ribitylamino)uracil from GTP
Step 2 of 4: diaminohydroxyphosphoribosylaminopyrimidine deaminase (EC 3.5.4.26); 5-amino-6-(5-phosphoribosylamino)uracil reductase (EC 1.1.1.193). Genes: ribD (GJJ30_02545, A0A7K0EEB2)
  2,5-diamino-6-hydroxy-4-(5-phosphoribosylamino)-pyrimidine + H2O + H(+) = 5-amino-6-(5-phospho-D-ribosylamino)uracil + NH4(+) [RHEA:21868]
  5-amino-6-(5-phospho-D-ribitylamino)uracil + NADP(+) = 5-amino-6-(5-phospho-D-ribosylamino)uracil + NADPH + H(+) [RHEA:17845]

Sub-pathway: riboflavin from 2-hydroxy-3-oxobutyl phosphate and 5-amino-6-(D-ribitylamino)uracil
Step 1 of 2: 6,7-dimethyl-8-ribityllumazine synthase (EC 2.5.1.78). Genes: ribH (GJJ30_19985, A0A7K0EPE0)
  (2S)-2-hydroxy-3-oxobutyl phosphate + 5-amino-6-(D-ribitylamino)uracil = 6,7-dimethyl-8-(1-D-ribityl)lumazine + phosphate + 2 H2O + H(+) [RHEA:26152]
